Glycerolipid metabolism - Myroides sp. A21
KEGG pathway myr00561
Organism: Myroides sp. A21 (Prokaryotes > Bacteria > Bacteroidota > Myroides)
Genes are placed on KEGG's reference pathway by orthology. The organism may not use every step.
Class: Metabolism > Lipid metabolism

Reactions:
  1-Acyl-sn-glycerol 3-phosphate => Phosphatidate. Phosphatidate + CoA <=> 1-Acyl-sn-glycerol 3-phosphate + Acyl-CoA (R02241, EC 2.3.1.51). Catalysed by 1-acyl-sn-glycerol-3-phosphate acyltransferase: MYRA21_1006, plsC (MYRA21_1227).
  D-Glyceraldehyde <=> D-Glycerate. D-Glyceraldehyde + NAD+ + H2O <=> D-Glycerate + NADH + H+ (R01752, EC 1.2.1.3). Catalysed by aldehyde dehydrogenase (NAD+): MYRA21_2661.
  Glycerol <=> D-Glyceraldehyde. Glycerol + NADP+ <=> D-Glyceraldehyde + NADPH + H+ (R01041, EC 1.1.1.2). Catalysed by alcohol dehydrogenase (NADP+): MYRA21_2522, MYRA21_3344.
